2-Oxopent-4-enoate Metabolism (PW485760)

Organism: Tatumella ptyseos ATCC 33301
Category: Metabolic
Propagated by homology from PW001890

Summary:
The pathway starts with trans-cinnamate interacting with a hydrogen ion, an oxygen molecule, and a NADH through a cinnamate dioxygenase resulting in a NAD and a cis-3-(3-Carboxyethenyl)-3,5-cyclohexadiene-1,2-diol which then interact together through a 2,3-dihydroxy-2,3-dihydrophenylpropionate dehydrogenase resulting in the release of a hydrogen ion, an NADH molecule and a 2,3 dihydroxy-trans-cinnamate. The second way by which the 2,3 dihydroxy-trans-cinnamate is acquired is through a 3-hydroxy-trans-cinnamate interacting with a hydrogen ion, a NADH and an oxygen molecule through a 3-(3-hydroxyphenyl)propionate 2-hydroxylase resulting in the release of a NAD molecule, a water molecule and a 2,3-dihydroxy-trans-cinnamate. The compound 2,3 dihydroxy-trans-cinnamate then interacts with an oxygen molecule through a 2,3-dihydroxyphenylpropionate 1,2-dioxygenase resulting in a hydrogen ion and a 2-hydroxy-6-oxonona-2,4,7-triene-1,9-dioate. The latter compound then interacts with a water molecule through a 2-hydroxy-6-oxononatrienedioate hydrolase resulting in a release of a hydrogen ion, a fumarate molecule and (2Z)-2-hydroxypenta-2,4-dienoate. The latter compound reacts spontaneously to isomerize into a 2-oxopent-4-enoate. This compound is then hydrated through a 2-oxopent-4-enoate hydratase resulting in a 4-hydroxy-2-oxopentanoate. This compound then interacts with a 4-hydroxy-2-ketovalerate aldolase resulting in the release of a pyruvate, and an acetaldehyde. The acetaldehyde then interacts with a coenzyme A and a NAD molecule through a acetaldehyde dehydrogenase resulting in a hydrogen ion, a NADH and an acetyl-coa which can be incorporated into the TCA cycle

Proteins:
Glutamate synthase [NADPH] small chain; Oxidoreductase; Glutathione import ATP-binding protein gsiA; Nitrite reductase [NAD(P)H] large subunit; FumarylAcetoacetate Hydrolase; 2-isopropylmalate synthase; D-erythrose-4-phosphate dehydrogenase; 2-octaprenyl-3-methyl-6-methoxy-1,4-benzoquinol hydroxylase

Genes in the diagram:
gltD, GTPT_0763, GTPT_0030, GTPT_0547, asnC, GTPT_2052, cpo, GTPT_2092, leuA, epd, GTPT_3242

Compounds and other labels in the diagram:
(2Z)-2-hydroxypenta-2,4-dienoate; 2-Hydroxy-2,4-pentadienoate; 2-Hydroxy-3-(4-hydroxyphenyl)propenoic acid; 2-Hydroxy-6-ketononadienedicarboxylate; 2-Hydroxy-6-ketononatrienedioate; 2-oxopent-4-enoate; 3-(2,3-dihydroxyphenyl)propanoate; 3-(3-Hydroxyphenyl)propanoic acid; 4-hydroxy-2-oxopentanoate; Acetaldehyde; Acetyl-CoA; cis-3-(3-Carboxyethenyl)-3,5-cyclohexadiene-1,2-diol; Coenzyme A; Fumaric acid; Hydrogen Ion; m-Coumaric acid; NAD; NADH; NAD  H+; Oxygen; Protein; Pyruvic acid; Succinic acid; trans-Cinnamic acid; Water

Reactions among these elements:
1. (2Z)-2-hydroxypenta-2,4-dienoate => 2-oxopent-4-enoate
2. 2-Hydroxy-2,4-pentadienoate => 2-oxopent-4-enoate